One subsystem of AGORA2 Citrobacter rodentium ICC168, a genome-scale metabolic model of Citrobacter rodentium ICC168, version 2.01: 127 reactions and 12 genes.

1. 10-methyl-trans-undec-2-enoyl-ACPNAD+ oxidoreductase (A-specific), EC 1.3.1.9
   10-methyl-trans-undec-2-enoyl-ACP + H+ + NADH => 10-methyl-undecanoyl-ACP + NAD+  (cytosol)
   Genes: ROD_RS08495
   MetaNetX MNXR27722

2. 10-methyl-undecanoyl-ACPmalonyl-[acyl-carrier-protein] C-acyltransferase (decarboxylating), EC 2.3.1.41
   10-methyl-undecanoyl-ACP + H+ + Malonyl-[acyl-carrier protein] => 12-methyl-3-oxo-tridecanoyl-ACP + acyl carrier protein + CO2  (cytosol)
   Genes: ROD_RS05785 and (ROD_RS05805 or ROD_RS17310)
   MetaNetX MNXR47572

3. 12-methyl-3-oxo-tridecanoyl-ACPNADP+ oxidoreductase, EC 1.1.1.100
   12-methyl-3-oxo-tridecanoyl-ACP + H+ + NADPH <=> 12-methyl-3-hydroxy-tridecanoyl-ACP + NADP+  (cytosol)
   Genes: ROD_RS02925 or ROD_RS17325 or ROD_RS04060 or ROD_RS05795
   MetaNetX MNXR27700

4. Fatty-acyl-ACP synthase (n-C14:0ACP), reversed
   acyl carrier protein + CO2 + H2O + Myristoyl-ACP (n-C14:0ACP) + 2 NADP+ => Dodecanoyl-ACP (n-C12:0ACP) + 3 H+ + Malonyl-[acyl-carrier protein] + 2 NADPH  (cytosol)
   MetaNetX MNXR55397

5. 3-oxoacyl-[acyl-carrier-protein] synthase (n-C14:0), EC 2.3.1.41
   Dodecanoyl-ACP (n-C12:0ACP) + H+ + Malonyl-[acyl-carrier protein] => 3-Oxotetradecanoyl-[acyl-carrier protein] + acyl carrier protein + CO2  (cytosol)
   Genes: ((ROD_RS05805 or ROD_RS17310) and ROD_RS05785) or ROD_RS13500
   MetaNetX MNXR81382

6. 3-oxoacyl-[acyl-carrier-protein] reductase (n-C14:0), EC 1.1.1.100
   3-Oxotetradecanoyl-[acyl-carrier protein] + H+ + NADPH <=> (R)-3-Hydroxytetradecanoyl-[acyl-carrier protein] + NADP+  (cytosol)
   Genes: ROD_RS02925 or ROD_RS17325 or ROD_RS04060 or ROD_RS05795
   MetaNetX MNXR68185

7. 3-hydroxyacyl-[acyl-carrier-protein] dehydratase (n-C14:0), EC 4.2.1.59
   (R)-3-Hydroxytetradecanoyl-[acyl-carrier protein] => H2O + trans-Tetradec-2-enoyl-[acyl-carrier protein]  (cytosol)
   MetaNetX MNXR68170

8. enoyl-[acyl-carrier-protein] reductase (NADH) (n-C14:0), EC 1.3.1.9
   H+ + NADH + trans-Tetradec-2-enoyl-[acyl-carrier protein] => Myristoyl-ACP (n-C14:0ACP) + NAD+  (cytosol)
   Genes: ROD_RS08495
   MetaNetX MNXR68773

9. 3-oxoacyl-[acyl-carrier-protein] synthase (n-C16:0), EC 2.3.1.41
   H+ + Malonyl-[acyl-carrier protein] + Myristoyl-ACP (n-C14:0ACP) => 3-Oxohexadecanoyl-[acyl-carrier protein] + acyl carrier protein + CO2  (cytosol)
   Genes: ((ROD_RS05805 or ROD_RS17310) and ROD_RS05785) or ROD_RS13500
   MetaNetX MNXR81383

10. 3-oxoacyl-[acyl-carrier-protein] reductase (n-C16:0), EC 1.1.1.100
   3-Oxohexadecanoyl-[acyl-carrier protein] + H+ + NADPH <=> R-3-hydroxypalmitoyl-[acyl-carrier protein] + NADP+  (cytosol)
   Genes: ROD_RS05795 or ROD_RS04060 or ROD_RS17325 or ROD_RS02925
   MetaNetX MNXR68186

11. 3-hydroxyacyl-[acyl-carrier-protein] dehydratase (n-C16:0), EC 4.2.1.59
   R-3-hydroxypalmitoyl-[acyl-carrier protein] => H2O + trans-Hexadec-2-enoyl-[acyl-carrier protein]  (cytosol)
   MetaNetX MNXR68172

12. enoyl-[acyl-carrier-protein] reductase (NADH) (n-C16:0), EC 1.3.1.9
   H+ + NADH + trans-Hexadec-2-enoyl-[acyl-carrier protein] => NAD+ + Palmitoyl-ACP (n-C16:0ACP)  (cytosol)
   Genes: ROD_RS08495
   MetaNetX MNXR74372

13. 3-oxoacyl-[acyl-carrier-protein] synthase (n-C18:0), EC 2.3.1.41
   H+ + Malonyl-[acyl-carrier protein] + Palmitoyl-ACP (n-C16:0ACP) => 3-Oxooctadecanoyl-[acyl-carrier protein] + acyl carrier protein + CO2  (cytosol)
   Genes: (ROD_RS17310 or ROD_RS05805) and ROD_RS05785
   MetaNetX MNXR79893

14. 3-oxoacyl-[acyl-carrier-protein] reductase (n-C18:0), EC 1.1.1.100
   3-Oxooctadecanoyl-[acyl-carrier protein] + H+ + NADPH <=> (R)-3-Hydroxyoctadecanoyl-[acyl-carrier protein] + NADP+  (cytosol)
   Genes: ROD_RS04060 or ROD_RS05795 or ROD_RS02925 or ROD_RS17325
   MetaNetX MNXR27735

15. 3-hydroxyacyl-[acyl-carrier-protein] dehydratase (n-C18:0), EC 4.2.1.59
   (R)-3-Hydroxyoctadecanoyl-[acyl-carrier protein] => H2O + trans-octadec-2-enoyl-[acyl-carrier protein]  (cytosol)
   MetaNetX MNXR27736

16. enoyl-[acyl-carrier-protein] reductase (NADH) (n-C18:0), EC 1.3.1.9
   H+ + NADH + trans-octadec-2-enoyl-[acyl-carrier protein] => NAD+ + Octadecanoyl-ACP (n-C18:0ACP)  (cytosol)
   Genes: ROD_RS08495
   MetaNetX MNXR27738

17. 3-oxoacyl-[acyl-carrier-protein] synthase (n-C10:0), EC 2.3.1.41
   H+ + Malonyl-[acyl-carrier protein] + Octanoyl-ACP (n-C8:0ACP) => 3-Oxodecanoyl-[acyl-carrier protein] + acyl carrier protein + CO2  (cytosol)
   Genes: (ROD_RS05785 and (ROD_RS05805 or ROD_RS17310)) or ROD_RS13500
   MetaNetX MNXR81380

18. 3-oxoacyl-[acyl-carrier-protein] reductase (n-C10:0), EC 1.1.1.100
   3-Oxodecanoyl-[acyl-carrier protein] + H+ + NADPH <=> (R)-3-Hydroxydecanoyl-[acyl-carrier protein] + NADP+  (cytosol)
   Genes: ROD_RS02925 or ROD_RS17325 or ROD_RS04060 or ROD_RS05795
   MetaNetX MNXR68183

19. 3-hydroxyacyl-[acyl-carrier-protein] dehydratase (n-C10:0), EC 4.2.1.59
   (R)-3-Hydroxydecanoyl-[acyl-carrier protein] => H2O + trans-Dec-2-enoyl-[acyl-carrier protein]  (cytosol)
   MetaNetX MNXR68167

20. enoyl-[acyl-carrier-protein] reductase (NADH) (n-C10:0), EC 1.3.1.9
   H+ + NADH + trans-Dec-2-enoyl-[acyl-carrier protein] => Decanoyl-ACP (n-C10:0ACP) + NAD+  (cytosol)
   Genes: ROD_RS08495
   MetaNetX MNXR68768

21. 3-oxoacyl-[acyl-carrier-protein] synthase (n-C12:0), EC 2.3.1.41
   Decanoyl-ACP (n-C10:0ACP) + H+ + Malonyl-[acyl-carrier protein] => 3-Oxododecanoyl-[acyl-carrier protein] + acyl carrier protein + CO2  (cytosol)
   Genes: (ROD_RS05785 and (ROD_RS05805 or ROD_RS17310)) or ROD_RS13500
   MetaNetX MNXR81381

22. 3-oxoacyl-[acyl-carrier-protein] reductase (n-C12:0), EC 1.1.1.100
   3-Oxododecanoyl-[acyl-carrier protein] + H+ + NADPH <=> (R)-3-Hydroxydodecanoyl-[acyl-carrier protein] + NADP+  (cytosol)
   Genes: ROD_RS17325 or ROD_RS02925 or ROD_RS05795 or ROD_RS04060
   MetaNetX MNXR68184

23. 3-hydroxyacyl-[acyl-carrier-protein] dehydratase (n-C12:0), EC 4.2.1.59
   (R)-3-Hydroxydodecanoyl-[acyl-carrier protein] => H2O + trans-Dodec-2-enoyl-[acyl-carrier protein]  (cytosol)
   MetaNetX MNXR68168

24. enoyl-[acyl-carrier-protein] reductase (NADH) (n-C12:0), EC 1.3.1.9
   H+ + NADH + trans-Dodec-2-enoyl-[acyl-carrier protein] => Dodecanoyl-ACP (n-C12:0ACP) + NAD+  (cytosol)
   Genes: ROD_RS08495
   MetaNetX MNXR68770

25. 10-methyl-dodecanoyl-ACPmalonyl-[acyl-carrier-protein] C-acyltransferase (decarboxylating), EC 2.3.1.41
   10-methyl-dodecanoyl-ACP + H+ + Malonyl-[acyl-carrier protein] => 12-methyl-3-oxo-tetra-decanoyl-ACP + acyl carrier protein + CO2  (cytosol)
   Genes: ROD_RS05785 and (ROD_RS05805 or ROD_RS17310)
   MetaNetX MNXR47558

26. 12-methyl-3-oxo-tetra-decanoyl-ACPNADP+ oxidoreductase, EC 1.1.1.100
   12-methyl-3-oxo-tetra-decanoyl-ACP + H+ + NADPH <=> 12-methyl-3-hydroxy-tetra-decanoyl-ACP + NADP+  (cytosol)
   Genes: ROD_RS02925 or ROD_RS17325 or ROD_RS04060 or ROD_RS05795
   MetaNetX MNXR27650

27. 12-methyl-3-hydroxy-tetra-decanoyl-ACP hydro-lyase, EC 4.2.1.59
   12-methyl-3-hydroxy-tetra-decanoyl-ACP => 12-methyl-trans-tetra-dec-2-enoyl-ACP + H2O  (cytosol)
   MetaNetX MNXR27651

28. 12-methyl-trans-tetra-dec-2-enoyl-ACPNAD+ oxidoreductase (A-specific), EC 1.3.1.9
   12-methyl-trans-tetra-dec-2-enoyl-ACP + H+ + NADH => 12-methyl-tetra-decanoyl-ACP + NAD+  (cytosol)
   Genes: ROD_RS08495
   MetaNetX MNXR27711

29. 12-methyl-tetra-decanoyl-ACPmalonyl-[acyl-carrier-protein] C-acyltransferase (decarboxylating), EC 2.3.1.41
   12-methyl-tetra-decanoyl-ACP + H+ + Malonyl-[acyl-carrier protein] => 14-methyl-3-oxo-hexa-decanoyl-ACP + acyl carrier protein + CO2  (cytosol)
   Genes: (ROD_RS05805 or ROD_RS17310) and ROD_RS05785
   MetaNetX MNXR47559

30. 14-methyl-3-oxo-hexa-decanoyl-ACPNADP+ oxidoreductase, EC 1.1.1.100
   14-methyl-3-oxo-hexa-decanoyl-ACP + H+ + NADPH <=> 14-methyl-3-hydroxy-hexa-decanoyl-ACP + NADP+  (cytosol)
   Genes: ROD_RS17325 or ROD_RS02925 or ROD_RS05795 or ROD_RS04060
   MetaNetX MNXR27654

31. 14-methyl-3-hydroxy-hexa-decanoyl-ACP hydro-lyase, EC 4.2.1.59
   14-methyl-3-hydroxy-hexa-decanoyl-ACP => 14-methyl-trans-hexa-dec-2-enoyl-ACP + H2O  (cytosol)
   MetaNetX MNXR27655

32. 14-methyl-trans-hexa-dec-2-enoyl-ACPNAD+ oxidoreductase (A-specific), EC 1.3.1.9
   14-methyl-trans-hexa-dec-2-enoyl-ACP + H+ + NADH => 14-methyl-hexa-decanoyl-ACP + NAD+  (cytosol)
   Genes: ROD_RS08495
   MetaNetX MNXR27712

33. 11-methyl-dodecanoyl-ACPmalonyl-[acyl-carrier-protein] C-acyltransferase (decarboxylating), EC 2.3.1.41
   11-methyl-dodecanoyl-ACP + H+ + Malonyl-[acyl-carrier protein] => 13-methyl-3-oxo-tetra-decanoyl-ACP + acyl carrier protein + CO2  (cytosol)
   Genes: (ROD_RS05805 or ROD_RS17310) and ROD_RS05785
   MetaNetX MNXR47565

34. 13-methyl-3-oxo-tetra-decanoyl-ACPNADP+ oxidoreductase, EC 1.1.1.100
   13-methyl-3-oxo-tetra-decanoyl-ACP + H+ + NADPH <=> 13-methyl-3-hydroxy-tetra-decanoyl-ACP + NADP+  (cytosol)
   Genes: ROD_RS05795 or ROD_RS04060 or ROD_RS17325 or ROD_RS02925
   MetaNetX MNXR27675

35. 13-methyl-3-hydroxy-tetra-decanoyl-ACP hydro-lyase, EC 4.2.1.59
   13-methyl-3-hydroxy-tetra-decanoyl-ACP => 13-methyl-trans-tetra-dec-2-enoyl-ACP + H2O  (cytosol)
   MetaNetX MNXR27676

36. 13-methyl-trans-tetra-dec-2-enoyl-ACPNAD+ oxidoreductase (A-specific), EC 1.3.1.9
   13-methyl-trans-tetra-dec-2-enoyl-ACP + H+ + NADH => 13-methyl-tetra-decanoyl-ACP + NAD+  (cytosol)
   Genes: ROD_RS08495
   MetaNetX MNXR27717

37. 13-methyl-tetra-decanoyl-ACPmalonyl-[acyl-carrier-protein] C-acyltransferase (decarboxylating), EC 2.3.1.41
   13-methyl-tetra-decanoyl-ACP + H+ + Malonyl-[acyl-carrier protein] => 15-methyl-3-oxo-hexa-decanoyl-ACP + acyl carrier protein + CO2  (cytosol)
   Genes: (ROD_RS17310 or ROD_RS05805) and ROD_RS05785
   MetaNetX MNXR47566

38. 15-methyl-3-oxo-hexa-decanoyl-ACPNADP+ oxidoreductase, EC 1.1.1.100
   15-methyl-3-oxo-hexa-decanoyl-ACP + H+ + NADPH <=> 15-methyl-3-hydroxy-hexa-decanoyl-ACP + NADP+  (cytosol)
   Genes: ROD_RS02925 or ROD_RS17325 or ROD_RS04060 or ROD_RS05795
   MetaNetX MNXR27679

39. 15-methyl-3-hydroxy-hexa-decanoyl-ACP hydro-lyase, EC 4.2.1.59
   15-methyl-3-hydroxy-hexa-decanoyl-ACP => 15-methyl-trans-hexa-dec-2-enoyl-ACP + H2O  (cytosol)
   MetaNetX MNXR27680

40. 15-methyl-trans-hexa-dec-2-enoyl-ACPNAD+ oxidoreductase (A-specific), EC 1.3.1.9
   15-methyl-trans-hexa-dec-2-enoyl-ACP + H+ + NADH => 15-methyl-hexa-decanoyl-ACP + NAD+  (cytosol)
   Genes: ROD_RS08495
   MetaNetX MNXR27718

41. 12-methyl-tridecanoyl-ACPmalonyl-[acyl-carrier-protein] C-acyltransferase (decarboxylating), EC 2.3.1.41
   12-methyl-tridecanoyl-ACP + H+ + Malonyl-[acyl-carrier protein] => 14-methyl-3-oxo-pentadecanoyl-ACP + acyl carrier protein + CO2  (cytosol)
   Genes: (ROD_RS05805 or ROD_RS17310) and ROD_RS05785
   MetaNetX MNXR47573

42. 14-methyl-3-oxo-pentadecanoyl-ACPNADP+ oxidoreductase, EC 1.1.1.100
   14-methyl-3-oxo-pentadecanoyl-ACP + H+ + NADPH <=> 14-methyl-3-hydroxy-pentadecanoyl-ACP + NADP+  (cytosol)
   Genes: ROD_RS02925 or ROD_RS17325 or ROD_RS04060 or ROD_RS05795
   MetaNetX MNXR27704

43. 2-methylpropionyl-ACPmalonyl-[acyl-carrier-protein] C-acyltransferase (decarboxylating), EC 2.3.1.41
   2-methylpropionyl-ACP,isobutyryl-ACP + H+ + Malonyl-[acyl-carrier protein] => 4-methyl-3-oxo-pentanoyl-ACP + acyl carrier protein + CO2  (cytosol)
   Genes: ROD_RS05785 and (ROD_RS05805 or ROD_RS17310)
   MetaNetX MNXR47568

44. 4-methyl-3-oxo-pentanoyl-ACPNADP+ oxidoreductase, EC 1.1.1.100
   4-methyl-3-oxo-pentanoyl-ACP + H+ + NADPH <=> 4-methyl-3-hydroxy-pentanoyl-ACP + NADP+  (cytosol)
   Genes: ROD_RS02925 or ROD_RS17325 or ROD_RS04060 or ROD_RS05795
   MetaNetX MNXR27684

45. 3-methylbutanoyl-ACPmalonyl-[acyl-carrier-protein] C-acyltransferase (decarboxylating), EC 2.3.1.41
   3-methylbutanoyl-ACP,isovaleryl-ACP + H+ + Malonyl-[acyl-carrier protein] => 5-methyl-3-oxo-hexanoyl-ACP + acyl carrier protein + CO2  (cytosol)
   Genes: ROD_RS05785 and (ROD_RS05805 or ROD_RS17310)
   MetaNetX MNXR47561

46. 5-methyl-3-oxo-hexanoyl-ACPNADP+ oxidoreductase, EC 1.1.1.100
   5-methyl-3-oxo-hexanoyl-ACP + H+ + NADPH <=> 5-methyl-3-hydroxy-hexanoyl-ACP + NADP+  (cytosol)
   Genes: ROD_RS02925 or ROD_RS17325 or ROD_RS04060 or ROD_RS05795
   MetaNetX MNXR27659

47. 5-methyl-3-hydroxy-hexanoyl-ACP hydro-lyase, EC 4.2.1.59
   5-methyl-3-hydroxy-hexanoyl-ACP => 5-methyl-trans-hex-2-enoyl-ACP + H2O  (cytosol)
   MetaNetX MNXR27660

48. 5-methyl-trans-hex-2-enoyl-ACPNAD+ oxidoreductase (A-specific), EC 1.3.1.9
   5-methyl-trans-hex-2-enoyl-ACP + H+ + NADH => 5-methyl-hexanoyl-ACP + NAD+  (cytosol)
   Genes: ROD_RS08495
   MetaNetX MNXR27713

49. 5-methyl-hexanoyl-ACPmalonyl-[acyl-carrier-protein] C-acyltransferase (decarboxylating), EC 2.3.1.41
   5-methyl-hexanoyl-ACP + H+ + Malonyl-[acyl-carrier protein] => 7-methyl-3-oxo-octanoyl-ACP + acyl carrier protein + CO2  (cytosol)
   Genes: (ROD_RS17310 or ROD_RS05805) and ROD_RS05785
   MetaNetX MNXR47562

50. 7-methyl-3-oxo-octanoyl-ACPNADP+ oxidoreductase, EC 1.1.1.100
   7-methyl-3-oxo-octanoyl-ACP + H+ + NADPH <=> 7-methyl-3-hydroxy-octanoyl-ACP + NADP+  (cytosol)
   Genes: ROD_RS04060 or ROD_RS05795 or ROD_RS02925 or ROD_RS17325
   MetaNetX MNXR27663

51. 7-methyl-3-hydroxy-octanoyl-ACP hydro-lyase, EC 4.2.1.59
   7-methyl-3-hydroxy-octanoyl-ACP => 7-methyl-trans-oct-2-enoyl-ACP + H2O  (cytosol)
   MetaNetX MNXR27664

52. 7-methyl-trans-oct-2-enoyl-ACPNAD+ oxidoreductase (A-specific), EC 1.3.1.9
   7-methyl-trans-oct-2-enoyl-ACP + H+ + NADH => 7-methyl-octanoyl-ACP + NAD+  (cytosol)
   Genes: ROD_RS08495
   MetaNetX MNXR27714

53. 7-methyl-octanoyl-ACPmalonyl-[acyl-carrier-protein] C-acyltransferase (decarboxylating), EC 2.3.1.41
   7-methyl-octanoyl-ACP + H+ + Malonyl-[acyl-carrier protein] => 9-methyl-3-oxo-decanoyl-ACP + acyl carrier protein + CO2  (cytosol)
   Genes: ROD_RS05785 and (ROD_RS05805 or ROD_RS17310)
   MetaNetX MNXR47563

54. 9-methyl-3-oxo-decanoyl-ACPNADP+ oxidoreductase, EC 1.1.1.100
   9-methyl-3-oxo-decanoyl-ACP + H+ + NADPH <=> 9-methyl-3-hydroxy-decanoyl-ACP + NADP+  (cytosol)
   Genes: ROD_RS05795 or ROD_RS04060 or ROD_RS17325 or ROD_RS02925
   MetaNetX MNXR27667

55. 9-methyl-3-hydroxy-decanoyl-ACP hydro-lyase, EC 4.2.1.59
   9-methyl-3-hydroxy-decanoyl-ACP => 9-methyl-trans-dec-2-enoyl-ACP + H2O  (cytosol)
   MetaNetX MNXR27668

56. 9-methyl-trans-dec-2-enoyl-ACPNAD+ oxidoreductase (A-specific), EC 1.3.1.9
   9-methyl-trans-dec-2-enoyl-ACP + H+ + NADH => 9-methyl-decanoyl-ACP + NAD+  (cytosol)
   Genes: ROD_RS08495
   MetaNetX MNXR27715

57. 9-methyl-decanoyl-ACPmalonyl-[acyl-carrier-protein] C-acyltransferase (decarboxylating), EC 2.3.1.41
   9-methyl-decanoyl-ACP + H+ + Malonyl-[acyl-carrier protein] => 11-methyl-3-oxo-dodecanoyl-ACP + acyl carrier protein + CO2  (cytosol)
   Genes: (ROD_RS05805 or ROD_RS17310) and ROD_RS05785
   MetaNetX MNXR47564

58. 11-methyl-3-oxo-dodecanoyl-ACPNADP+ oxidoreductase, EC 1.1.1.100
   11-methyl-3-oxo-dodecanoyl-ACP + H+ + NADPH <=> 11-methyl-3-hydroxy-dodecanoyl-ACP + NADP+  (cytosol)
   Genes: ROD_RS04060 or ROD_RS05795 or ROD_RS02925 or ROD_RS17325
   MetaNetX MNXR27671

59. 11-methyl-3-hydroxy-dodecanoyl-ACP hydro-lyase, EC 4.2.1.59
   11-methyl-3-hydroxy-dodecanoyl-ACP => 11-methyl-trans-dodec-2-enoyl-ACP + H2O  (cytosol)
   MetaNetX MNXR27672

60. 11-methyl-trans-dodec-2-enoyl-ACPNAD+ oxidoreductase (A-specific), EC 1.3.1.9
   11-methyl-trans-dodec-2-enoyl-ACP + H+ + NADH => 11-methyl-dodecanoyl-ACP + NAD+  (cytosol)
   Genes: ROD_RS08495
   MetaNetX MNXR27716

61. 4-methyl-3-oxo-hexanoyl-ACPmalonyl-[acyl-carrier-protein] C-acyltransferase (decarboxylating), EC 2.3.1.41
   2-methylbutanoyl-ACP,2-methylbutyryl-ACP + H+ + Malonyl-[acyl-carrier protein] => 4-methyl-3-oxo-hexanoyl-ACP + acyl carrier protein + CO2  (cytosol)
   Genes: (ROD_RS05805 or ROD_RS17310) and ROD_RS05785
   MetaNetX MNXR47554

62. 4-methyl-3-oxo-hexanoyl-ACPNADP+ oxidoreductase, EC 1.1.1.100
   4-methyl-3-oxo-hexanoyl-ACP + H+ + NADPH <=> 4-methyl-3-hydroxy-hexanoyl-ACP + NADP+  (cytosol)
   Genes: ROD_RS04060 or ROD_RS05795 or ROD_RS02925 or ROD_RS17325
   MetaNetX MNXR27634

63. 4-methyl-3-hydroxy-hexanoyl-ACP hydro-lyase, EC 4.2.1.59
   4-methyl-3-hydroxy-hexanoyl-ACP => 4-methyl-trans-hex-2-enoyl-ACP + H2O  (cytosol)
   MetaNetX MNXR27635

64. 4-methyl-trans-hex-2-enoyl-ACPNAD+ oxidoreductase (A-specific), EC 1.3.1.9
   4-methyl-trans-hex-2-enoyl-ACP + H+ + NADH => 4-methyl-hexanoyl-ACP + NAD+  (cytosol)
   Genes: ROD_RS08495
   MetaNetX MNXR27707

65. 4-methyl-hexanoyl-ACPmalonyl-[acyl-carrier-protein] C-acyltransferase (decarboxylating), EC 2.3.1.41
   4-methyl-hexanoyl-ACP + H+ + Malonyl-[acyl-carrier protein] => 6-methyl-3-oxo-octanoyl-ACP + acyl carrier protein + CO2  (cytosol)
   Genes: (ROD_RS17310 or ROD_RS05805) and ROD_RS05785
   MetaNetX MNXR47555

66. 6-methyl-3-oxo-octanoyl-ACPNADP+ oxidoreductase, EC 1.1.1.100
   6-methyl-3-oxo-octanoyl-ACP + H+ + NADPH <=> 6-methyl-3-hydroxy-octanoyl-ACP + NADP+  (cytosol)
   Genes: ROD_RS17325 or ROD_RS02925 or ROD_RS05795 or ROD_RS04060
   MetaNetX MNXR27638

67. 6-methyl-3-hydroxy-octanoyl-ACP hydro-lyase, EC 4.2.1.59
   6-methyl-3-hydroxy-octanoyl-ACP => 6-methyl-trans-oct-2-enoyl-ACP + H2O  (cytosol)
   MetaNetX MNXR27639

68. 6-methyl-trans-oct-2-enoyl-ACPNAD+ oxidoreductase (A-specific), EC 1.3.1.9
   6-methyl-trans-oct-2-enoyl-ACP + H+ + NADH => 6-methyl-octanoyl-ACP + NAD+  (cytosol)
   Genes: ROD_RS08495
   MetaNetX MNXR27708

69. 6-methyl-octanoyl-ACPmalonyl-[acyl-carrier-protein] C-acyltransferase (decarboxylating), EC 2.3.1.41
   6-methyl-octanoyl-ACP + H+ + Malonyl-[acyl-carrier protein] => 8-methyl-3-oxo-decanoyl-ACP + acyl carrier protein + CO2  (cytosol)
   Genes: ROD_RS05785 and (ROD_RS17310 or ROD_RS05805)
   MetaNetX MNXR47556

70. 8-methyl-3-oxo-decanoyl-ACPNADP+ oxidoreductase, EC 1.1.1.100
   8-methyl-3-oxo-decanoyl-ACP + H+ + NADPH <=> 8-methyl-3-hydroxy-decanoyl-ACP + NADP+  (cytosol)
   Genes: ROD_RS17325 or ROD_RS02925 or ROD_RS05795 or ROD_RS04060
   MetaNetX MNXR27642

71. 8-methyl-3-hydroxy-decanoyl-ACP hydro-lyase, EC 4.2.1.59
   8-methyl-3-hydroxy-decanoyl-ACP => 8-methyl-trans-dec-2-enoyl-ACP + H2O  (cytosol)
   MetaNetX MNXR27643

72. 8-methyl-trans-dec-2-enoyl-ACPNAD+ oxidoreductase (A-specific), EC 1.3.1.9
   8-methyl-trans-dec-2-enoyl-ACP + H+ + NADH => 8-methyl-decanoyl-ACP + NAD+  (cytosol)
   Genes: ROD_RS08495
   MetaNetX MNXR27709

73. 8-methyl-decanoyl-ACPmalonyl-[acyl-carrier-protein] C-acyltransferase (decarboxylating), EC 2.3.1.41
   8-methyl-decanoyl-ACP + H+ + Malonyl-[acyl-carrier protein] => 10-methyl-3-oxo-dodecanoyl-ACP + acyl carrier protein + CO2  (cytosol)
   Genes: (ROD_RS05805 or ROD_RS17310) and ROD_RS05785
   MetaNetX MNXR47557

74. 10-methyl-3-oxo-dodecanoyl-ACPNADP+ oxidoreductase, EC 1.1.1.100
   10-methyl-3-oxo-dodecanoyl-ACP + H+ + NADPH <=> 10-methyl-3-hydroxy-dodecanoyl-ACP + NADP+  (cytosol)
   Genes: ROD_RS17325 or ROD_RS02925 or ROD_RS05795 or ROD_RS04060
   MetaNetX MNXR27646

75. 10-methyl-3-hydroxy-dodecanoyl-ACP hydro-lyase, EC 4.2.1.59
   10-methyl-3-hydroxy-dodecanoyl-ACP => 10-methyl-trans-dodec-2-enoyl-ACP + H2O  (cytosol)
   MetaNetX MNXR27647

76. 10-methyl-trans-dodec-2-enoyl-ACPNAD+ oxidoreductase (A-specific), EC 1.3.1.9
   10-methyl-trans-dodec-2-enoyl-ACP + H+ + NADH => 10-methyl-dodecanoyl-ACP + NAD+  (cytosol)
   Genes: ROD_RS08495
   MetaNetX MNXR27710

77. 4-methyl-pentanoyl-ACPmalonyl-[acyl-carrier-protein] C-acyltransferase (decarboxylating), EC 2.3.1.41
   4-methyl-pentanoyl-ACP + H+ + Malonyl-[acyl-carrier protein] => 6-methyl-3-oxo-heptanoyl-ACP + acyl carrier protein + CO2  (cytosol)
   Genes: ROD_RS05785 and (ROD_RS17310 or ROD_RS05805)
   MetaNetX MNXR47569

78. 6-methyl-3-oxo-heptanoyl-ACPNADP+ oxidoreductase, EC 1.1.1.100
   6-methyl-3-oxo-heptanoyl-ACP + H+ + NADPH <=> 6-methyl-3-hydroxy-heptanoyl-ACP + NADP+  (cytosol)
   Genes: ROD_RS05795 or ROD_RS04060 or ROD_RS17325 or ROD_RS02925
   MetaNetX MNXR27688

79. 3-oxoacyl-[acyl-carrier-protein] synthase (n-C6:0), EC 2.3.1.41
   Butyryl-ACP (n-C4:0ACP) + H+ + Malonyl-[acyl-carrier protein] => 3-Oxohexanoyl-[acyl-carrier protein] + acyl carrier protein + CO2  (cytosol)
   Genes: (ROD_RS05785 and (ROD_RS05805 or ROD_RS17310)) or ROD_RS13500
   MetaNetX MNXR81385

80. 3-oxoacyl-[acyl-carrier-protein] reductase (n-C6:0), EC 1.1.1.100
   3-Oxohexanoyl-[acyl-carrier protein] + H+ + NADPH <=> (R)-3-Hydroxyhexanoyl-[acyl-carrier protein] + NADP+  (cytosol)
   Genes: ROD_RS05795 or ROD_RS04060 or ROD_RS17325 or ROD_RS02925
   MetaNetX MNXR68190

81. 3-hydroxyacyl-[acyl-carrier-protein] dehydratase (n-C6:0), EC 4.2.1.59
   (R)-3-Hydroxyhexanoyl-[acyl-carrier protein] => H2O + trans-Hex-2-enoyl-[acyl-carrier protein]  (cytosol)
   MetaNetX MNXR68177

82. enoyl-[acyl-carrier-protein] reductase (NADH) (n-C6:0), EC 1.3.1.9
   H+ + NADH + trans-Hex-2-enoyl-[acyl-carrier protein] => Hexanoyl-ACP (n-C6:0ACP) + NAD+  (cytosol)
   Genes: ROD_RS08495
   MetaNetX MNXR68780

83. 3-oxoacyl-[acyl-carrier-protein] synthase (n-C8:0), EC 2.3.1.41
   H+ + Hexanoyl-ACP (n-C6:0ACP) + Malonyl-[acyl-carrier protein] => 3-Oxooctanoyl-[acyl-carrier protein] + acyl carrier protein + CO2  (cytosol)
   Genes: (ROD_RS05785 and (ROD_RS05805 or ROD_RS17310)) or ROD_RS13500
   MetaNetX MNXR81386

84. 3-oxoacyl-[acyl-carrier-protein] reductase (n-C8:0), EC 1.1.1.100
   3-Oxooctanoyl-[acyl-carrier protein] + H+ + NADPH <=> (R)-3-Hydroxyoctanoyl-[acyl-carrier protein] + NADP+  (cytosol)
   Genes: ROD_RS02925 or ROD_RS17325 or ROD_RS04060 or ROD_RS05795
   MetaNetX MNXR68191

85. 3-hydroxyacyl-[acyl-carrier-protein] dehydratase (n-C8:0), EC 4.2.1.59
   (R)-3-Hydroxyoctanoyl-[acyl-carrier protein] => H2O + trans-Oct-2-enoyl-[acyl-carrier protein]  (cytosol)
   MetaNetX MNXR68178

86. enoyl-[acyl-carrier-protein] reductase (NADH) (n-C8:0), EC 1.3.1.9
   H+ + NADH + trans-Oct-2-enoyl-[acyl-carrier protein] => NAD+ + Octanoyl-ACP (n-C8:0ACP)  (cytosol)
   Genes: ROD_RS08495
   MetaNetX MNXR68782

87. 6-methyl-heptanoyl-ACPmalonyl-[acyl-carrier-protein] C-acyltransferase (decarboxylating), EC 2.3.1.41
   6-methyl-heptanoyl-ACP + H+ + Malonyl-[acyl-carrier protein] => 8-methyl-3-oxo-nonanoyl-ACP + acyl carrier protein + CO2  (cytosol)
   Genes: ROD_RS05785 and (ROD_RS05805 or ROD_RS17310)
   MetaNetX MNXR47570

88. 8-methyl-3-oxo-nonanoyl-ACPNADP+ oxidoreductase, EC 1.1.1.100
   8-methyl-3-oxo-nonanoyl-ACP + H+ + NADPH <=> 8-methyl-3-hydroxy-nonanoyl-ACP + NADP+  (cytosol)
   Genes: ROD_RS02925 or ROD_RS17325 or ROD_RS04060 or ROD_RS05795
   MetaNetX MNXR27692

89. 8-methyl-nonanoyl-ACPmalonyl-[acyl-carrier-protein] C-acyltransferase (decarboxylating), EC 2.3.1.41
   8-methyl-nonanoyl-ACP + H+ + Malonyl-[acyl-carrier protein] => 10-methyl-3-oxo-undecanoyl-ACP + acyl carrier protein + CO2  (cytosol)
   Genes: ROD_RS05785 and (ROD_RS17310 or ROD_RS05805)
   MetaNetX MNXR47571

90. 10-methyl-3-oxo-undecanoyl-ACPNADP+ oxidoreductase, EC 1.1.1.100
   10-methyl-3-oxo-undecanoyl-ACP + H+ + NADPH <=> 10-methyl-3-hydroxy-undecanoyl-ACP + NADP+  (cytosol)
   Genes: ROD_RS17325 or ROD_RS02925 or ROD_RS05795 or ROD_RS04060
   MetaNetX MNXR27696

91. beta-ketoacyl-ACP synthase, EC 2.3.1.41
   Acetyl-ACP + H+ + Malonyl-[acyl-carrier protein] => acyl carrier protein + Acetoacetyl-ACP + CO2  (cytosol)
   Genes: (ROD_RS05785 and (ROD_RS17310 or ROD_RS05805)) or ROD_RS13500
   MetaNetX MNXR83172

92. 3-oxoacyl-[acyl-carrier-protein] reductase (n-C4:0), EC 1.1.1.100
   Acetoacetyl-ACP + H+ + NADPH <=> (3R)-3-Hydroxyacyl-[acyl-carrier protein] + NADP+  (cytosol)
   Genes: ROD_RS04060 or ROD_RS05795 or ROD_RS02925 or ROD_RS17325
   MetaNetX MNXR74285

93. 3-hydroxyacyl-[acyl-carrier-protein] dehydratase (n-C4:0), EC 4.2.1.59
   (3R)-3-Hydroxyacyl-[acyl-carrier protein] => But-2-enoyl-[acyl-carrier protein] + H2O  (cytosol)
   MetaNetX MNXR71008

94. enoyl-[acyl-carrier-protein] reductase (NADH) (n-C4:0), EC 1.3.1.9
   But-2-enoyl-[acyl-carrier protein] + H+ + NADH => Butyryl-ACP (n-C4:0ACP) + NAD+  (cytosol)
   Genes: ROD_RS08495

95. 12-methyl-trans-tridec-2-enoyl-ACPNAD+ oxidoreductase (A-specific), EC 1.3.1.9
   12-methyl-trans-tridec-2-enoyl-ACP + H+ + NADH => 12-methyl-tridecanoyl-ACP + NAD+  (cytosol)
   Genes: ROD_RS08495
   MetaNetX MNXR27723

96. 14-methyl-trans-pentadec-2-enoyl-ACPNAD+ oxidoreductase (A-specific), EC 1.3.1.9
   14-methyl-trans-pentadec-2-enoyl-ACP + H+ + NADH => 14-methyl-pentadecanoyl-ACP + NAD+  (cytosol)
   Genes: ROD_RS08495
   MetaNetX MNXR27724

97. 4-methyl-trans-pent-2-enoyl-ACPNAD+ oxidoreductase (A-specific), EC 1.3.1.9
   4-methyl-trans-pent-2-enoyl-ACP + H+ + NADH => 4-methyl-pentanoyl-ACP + NAD+  (cytosol)
   Genes: ROD_RS08495
   MetaNetX MNXR27719

98. 6-methyl-trans-hept-2-enoyl-ACPNAD+ oxidoreductase (A-specific), EC 1.3.1.9
   6-methyl-trans-hept-2-enoyl-ACP + H+ + NADH => 6-methyl-heptanoyl-ACP + NAD+  (cytosol)
   Genes: ROD_RS08495
   MetaNetX MNXR27720

99. 8-methyl-trans-non-2-enoyl-ACPNAD+ oxidoreductase (A-specific), EC 1.3.1.9
   8-methyl-trans-non-2-enoyl-ACP + H+ + NADH => 8-methyl-nonanoyl-ACP + NAD+  (cytosol)
   Genes: ROD_RS08495
   MetaNetX MNXR27721

100. 3-hydroxyacyl-CoA dehydratase (3-hydroxyisobutyryl-CoA), EC 4.2.1.17
   2-Methylprop-2-enoyl-CoA + H2O => (S)-3-Hydroxyisobutyryl-CoA  (cytosol)
   Genes: ROD_RS19350 or ROD_RS13550
   MetaNetX MNXR32870

101. 2-Methylprop-2-enoyl-CoA (2-Methylbut-2-enoyl-CoA), EC 4.2.1.17
   2-methylcrotonoyl-CoA(4-) + H2O <=> (2S,3S)-3-hydroxy-2-methylbutanoyl-CoA(4-)  (cytosol)
   Genes: ROD_RS19350 or ROD_RS13550
   MetaNetX MNXR1873

102. 3-hydroxyacyl-CoA dehydrogenase (2-Methylacetoacetyl-CoA), EC 1.1.1.35
   (2S,3S)-3-hydroxy-2-methylbutanoyl-CoA(4-) + NAD+ <=> 2-methylacetoacetyl-CoA(4-) + H+ + NADH  (cytosol)
   Genes: unknown gene and (ROD_RS13550 or ROD_RS19350)
   MetaNetX MNXR2909

103. Fatty-Acid- Coenzyme A Ligase (Tetradecanoate), EC 6.2.1.3
   ATP + CoA + tetradecanoate (n-C14:0) => AMP + Diphosphate + Tetradecanoyl-CoA (n-C14:0CoA)  (cytosol)
   Genes: ROD_RS09130

104. C160 Fatty Acid Activation, EC 6.2.1.3
   ATP + CoA + Hexadecanoate (n-C16:0) => AMP + Palmitoyl-CoA (n-C16:0CoA) + Diphosphate  (cytosol)
   Genes: ROD_RS09130

105. Fatty-Acid- Coenzyme A Ligase (Hexadecenoate)
   ATP + CoA + Hexadecenoate (n-C16:1) <=> AMP + Hexadecenoyl-CoA (n-C16:1CoA) + Diphosphate  (cytosol)
   Genes: ROD_RS09130
   MetaNetX MNXR99156

106. C180 Fatty Acid Activation, EC 6.2.1.3
   ATP + CoA + octadecanoate (n-C18:0) => AMP + Diphosphate + Stearoyl-CoA (n-C18:0CoA)  (cytosol)
   Genes: ROD_RS09130

107. C181 Fatty Acid Activation, EC 6.2.1.3
   ATP + CoA + octadecenoate (n-C18:1) => AMP + Octadecenoyl-CoA (n-C18:1CoA) + Diphosphate  (cytosol)
   Genes: ROD_RS09130

108. fatty-acid--CoA ligase (ANTEISO15), EC 6.2.1.3
   ATP + CoA + Fatty acid (Anteiso-C15:0) <=> fa4coa,Anteiso-C15:0 CoA Anteisopentadecanoyl-CoA + AMP + Diphosphate  (cytosol)
   Genes: ROD_RS09130
   MetaNetX MNXR27602

109. fatty-acid--CoA ligase (ANTEISO17), EC 6.2.1.3
   ATP + CoA + Fatty acid (Anteiso-C17:0) <=> fa12coa,Anteiso-C17:0 CoA Anteisoheptadecanoyl-CoA + AMP + Diphosphate  (cytosol)
   Genes: ROD_RS09130
   MetaNetX MNXR27605

110. fatty-acid--CoA ligase (ISO14), EC 6.2.1.3
   ATP + CoA + Fatty acid (Iso-C14:0) <=> AMP + fa1coa,Iso-C14:0 CoA Isotetradecanoyl-CoA + Diphosphate  (cytosol)
   Genes: ROD_RS09130
   MetaNetX MNXR27601

111. fatty-acid--CoA ligase (ISO15), EC 6.2.1.3
   ATP + CoA + Fatty acid (Iso-C15:0) <=> AMP + fa3coa,Iso-C15:0 CoA Isopentadecanoyl-CoA + Diphosphate  (cytosol)
   Genes: ROD_RS09130
   MetaNetX MNXR27603

112. fatty-acid--CoA ligase (ISO16), EC 6.2.1.3
   ATP + CoA + Fatty acid (iso-C16:0) <=> AMP + fa6coa,Iso-C16:0 CoA Isohexadecanoyl-CoA + Diphosphate  (cytosol)
   Genes: ROD_RS09130
   MetaNetX MNXR27604

113. fatty-acid--CoA ligase (ISO17), EC 6.2.1.3
   ATP + CoA + Fatty acid (Iso-C17:0) <=> AMP + fa11coa, Iso-C17:0 CoA Isoheptadecanoyl-CoA + Diphosphate  (cytosol)
   Genes: ROD_RS09130
   MetaNetX MNXR27606

114. 3-hydroxyacyl-CoA dehydrogenase (acetoacetyl-CoA), EC 1.1.1.35
   Acetoacetyl-CoA + H+ + NADH <=> (S)-3-hydroxybutanoyl-CoA(4-) + NAD+  (cytosol)
   Genes: unknown gene and (ROD_RS19350 or ROD_RS13550)
   MetaNetX MNXR2899

115. 3-hydroxyacyl-CoA dehydratase (3-hydroxybutanoyl-CoA), EC 4.2.1.17
   (S)-3-hydroxybutanoyl-CoA(4-) <=> crotonoyl-CoA(4-) + H2O  (cytosol)
   Genes: ROD_RS19350 or ROD_RS13550
   MetaNetX MNXR1863

116. 3-hydroxyacyl-CoA dehydrogenase (3-oxohexanoyl-CoA), EC 1.1.1.35
   3-Oxohexanoyl-CoA + H+ + NADH <=> (S)-3-Hydroxyhexanoyl-CoA + NAD+  (cytosol)
   Genes: (ROD_RS19350 or ROD_RS13550) and unknown gene
   MetaNetX MNXR2901

117. 3-hydroxyacyl-CoA dehydrogenase (3-oxooctanoyl-CoA), EC 1.1.1.35
   3-Oxooctanoyl-CoA + H+ + NADH <=> (S)-3-Hydroxyoctanoyl-CoA + NAD+  (cytosol)
   Genes: unknown gene and (ROD_RS19350 or ROD_RS13550)
   MetaNetX MNXR2902

118. 3-hydroxyacyl-CoA dehydratase (3-hydroxyoctanoyl-CoA), EC 4.2.1.17
   (S)-3-Hydroxyoctanoyl-CoA <=> H2O + trans-Oct-2-enoyl-CoA  (cytosol)
   Genes: ROD_RS19350 or ROD_RS13550
   MetaNetX MNXR1867

119. 3-hydroxyacyl-CoA dehydrogenase (3-oxodecanoyl-CoA), EC 1.1.1.35
   3-Oxodecanoyl-CoA + H+ + NADH <=> (S)-3-Hydroxydecanoyl-CoA + NAD+  (cytosol)
   Genes: (ROD_RS13550 or ROD_RS19350) and unknown gene
   MetaNetX MNXR2903

120. 3-hydroxyacyl-CoA dehydratase (3-hydroxydecanoyl-CoA), EC 4.2.1.17
   (S)-3-Hydroxydecanoyl-CoA <=> trans-Dec-2-enoyl-CoA + H2O  (cytosol)
   Genes: ROD_RS13550 or ROD_RS19350
   MetaNetX MNXR1868

121. 3-hydroxyacyl-CoA dehydrogenase (3-oxododecanoyl-CoA), EC 1.1.1.35
   3-Oxododecanoyl-CoA + H+ + NADH <=> (S)-3-Hydroxydodecanoyl-CoA + NAD+  (cytosol)
   Genes: (ROD_RS13550 or ROD_RS19350) and unknown gene
   MetaNetX MNXR2904

122. 3-hydroxyacyl-CoA dehydratase (3-hydroxydodecanoyl-CoA), EC 4.2.1.17
   (S)-3-Hydroxydodecanoyl-CoA <=> trans-Dodec-2-enoyl-CoA + H2O  (cytosol)
   Genes: ROD_RS19350 or ROD_RS13550
   MetaNetX MNXR1869

123. 3-hydroxyacyl-CoA dehydrogenase (3-oxotetradecanoyl-CoA), EC 1.1.1.35
   3-Oxotetradecanoyl-CoA + H+ + NADH <=> (S)-3-Hydroxytetradecanoyl-CoA + NAD+  (cytosol)
   Genes: unknown gene and (ROD_RS13550 or ROD_RS19350)
   MetaNetX MNXR2905

124. 3-hydroxyacyl-CoA dehydratase (3-hydroxytetradecanoyl-CoA), EC 4.2.1.17
   (S)-3-Hydroxytetradecanoyl-CoA <=> H2O + trans-Tetradec-2-enoyl-CoA  (cytosol)
   Genes: ROD_RS19350 or ROD_RS13550
   MetaNetX MNXR1870

125. 3-hydroxyacyl-CoA dehydrogenase (3-oxohexadecanoyl-CoA), EC 1.1.1.35
   3-oxopalmitoyl-CoA(4-) + H+ + NADH <=> (S)-3-Hydroxyhexadecanoyl-CoA + NAD+  (cytosol)
   Genes: (ROD_RS13550 or ROD_RS19350) and unknown gene
   MetaNetX MNXR2906

126. 3-hydroxyacyl-CoA dehydratase (3-hydroxyhexadecanoyl-CoA), EC 4.2.1.17
   (S)-3-Hydroxyhexadecanoyl-CoA <=> H2O + trans-Hexadec-2-enoyl-CoA  (cytosol)
   Genes: ROD_RS19350 or ROD_RS13550
   MetaNetX MNXR1871

127. 3-hydroxyadipyl-CoA dehydrogenase (NADH), EC 1.1.1.35
   (3S)-3-Hydroxyadipyl-CoA + NAD+ => H+ + NADH + 3-Oxoadipyl-CoA  (cytosol)
   Genes: unknown gene and (ROD_RS19350 or ROD_RS13550)
   MetaNetX MNXR60328

Genes: ROD_RS02925, ROD_RS17325, ROD_RS04060, ROD_RS05795, ROD_RS05785, ROD_RS05805, ROD_RS17310, ROD_RS13500, ROD_RS08495, ROD_RS19350, ROD_RS13550, ROD_RS09130

Subsystem: Fatty acid synthesis